One subsystem of Gut microbiome atlas model msp_0470, a genome-scale metabolic model of unclassified Prevotellaceae (metagenomic species pangenome msp_0470): 17 reactions.
The model file names no subsystems; reactions are grouped by the subsystem or pathway that their identifiers have in BiGG, VMH, KEGG or MetaCyc, so a group may be only a fragment of its pathway.

1. 5,6,7,8-Tetrahydrofolate:NAD+ oxidoreductase, EC 1.5.1.3
   NADH + H+ + Dihydrofolate → NAD + Tetrahydrofolate  (cytosol)

2. Formate:tetrahydrofolate ligase (ADP-forming), EC 3.5.4.9, 6.3.4.3
   ATP + Formate + Tetrahydrofolate → ADP + Phosphate + 10-Formyltetrahydrofolate  (cytosol)

3. 5,10-Methenyltetrahydrofolate 5-hydrolase(decyclizing), EC 3.5.4.9, 6.3.4.3
   H2O + 5-10-Methenyltetrahydrofolate ⇌ H+ + 10-Formyltetrahydrofolate  (cytosol)

4. 10-Formyltetrahydrofolate:L-methionyl-tRNA N-formyltransferase, EC 2.1.2.9
   10-Formyltetrahydrofolate + L-Methionyl-tRNA → H+ + Tetrahydrofolate + N-Formylmethionyl-tRNA  (cytosol)

5. dihydrofolate reductase, EC 1.5.1.3
   2 NADP + Tetrahydrofolate → 2 NADPH + 2 H+ + Folate  (cytosol)

6. 5,6,7,8-Tetrahydrofolate:NAD+ oxidoreductase, EC 1.5.1.3
   2 NAD + Tetrahydrofolate ⇌ 2 NADH + 2 H+ + Folate  (cytosol)

7. 5,6,7,8-Tetrahydrofolate:NADP+ oxidoreductase, EC 1.5.1.3
   NADPH + H+ + Dihydrofolate → NADP + Tetrahydrofolate  (cytosol)

8. 5,10-methylenetetrahydrofolate:NADP+ oxidoreductase, EC 1.5.1.5
   NADP + 5-10-Methylenetetrahydrofolate ⇌ NADPH + 5-10-Methenyltetrahydrofolate  (cytosol)

9. S-Aminomethyldihydrolipoylprotein:(6S)-tetrahydrofolate, EC 2.1.2.10
   H2O + 5-10-Methenyltetrahydrofolate ⇌ H+ + 5-Formyltetrahydrofolate  (cytosol)

10. 5-Formyltetrahydrofolate cyclo-ligase (ADP-forming), EC 6.3.3.2
   ATP + 5-Formyltetrahydrofolate → ADP + Phosphate + 5-10-Methenyltetrahydrofolate  (cytosol)

11. rxn03005, EC 2.1.2.2
   H2O + 5-10-Methenyltetrahydrofolate + GAR → 2 H+ + Tetrahydrofolate + N-Formyl-GAR  (cytosol)

12. 5-Formyltetrahydrofolate:L-glutamate N-formiminotransferase, EC 2.1.2.5
   L-Glutamate + 5-Formyltetrahydrofolate → H+ + Tetrahydrofolate + N-Formyl-L-glutamate  (cytosol)

13. 5-methyltetrahydrofolate:NADP+ oxidoreductase, EC 1.5.1.20, 1.7.99.5
   NADPH + H+ + 5-10-Methylenetetrahydrofolate → NADP + 5-Methyltetrahydrofolate  (cytosol)

14. Dihydrofolate:NAD+ oxidoreductase, EC 1.5.1.3
   NAD + Dihydrofolate → NADH + H+ + Folate  (cytosol)

15. Dihydrofolate:NADP+ oxidoreductase, EC 1.5.1.3
   NADP + Dihydrofolate → NADPH + H+ + Folate  (cytosol)

16. 5-Formiminotetrahydrofolate ammonia-lyase (cyclizing), EC 4.3.1.4
   2 H+ + 5-Formiminotetrahydrofolate → NH3 + 5-10-Methenyltetrahydrofolate  (cytosol)

17. 5-methyltetrahydrofolate:NAD+ oxidoreductase, EC 1.5.1.20
   NADH + H+ + 5-10-Methylenetetrahydrofolate → NAD + 5-Methyltetrahydrofolate  (cytosol)

Subsystem: One carbon pool by folate